A KEGG organism pathway
Organism: Spinacia oleracea (spinach) (Eukaryotes > Plants > Eudicots > Goosefoot family)
Derived from the reference map by orthology, which does not show that the pathway is active here.

[Reactions]
- Dopamine => 3,4-Dihydroxyphenylacetaldehyde. Dopamine + H2O + Oxygen <=> 3,4-Dihydroxyphenylacetaldehyde + Ammonia + Hydrogen peroxide (R04300, EC 1.4.3.21). Catalysed by primary-amine oxidase: 110792554, 110793123, 110795218, 110799282, 110799290.
- L-Tyrosine => 3,4-Dihydroxy-L-phenylalanine. Oxygen + 2 L-Tyrosine <=> 2 3,4-Dihydroxy-L-phenylalanine (R00031, EC 1.10.3.1). Catalysed by polyphenol oxidase: 110782963, 110789071, 110796902, 110797322, 110804604.
- 3,4-Dihydroxy-L-phenylalanine => Dopamine. 3,4-Dihydroxy-L-phenylalanine <=> Dopamine + CO2 (R02080, EC 4.1.1.28). Catalysed by aromatic-L-amino-acid/L-tryptophan decarboxylase: 110778374, 110797808, 110797809, 110802302, 130470605.
- L-Tyrosine => 3-(4-Hydroxyphenyl)pyruvate. L-Tyrosine + 2-Oxoglutarate <=> 3-(4-Hydroxyphenyl)pyruvate + L-Glutamate (R00734, EC 2.6.1.1, 2.6.1.5). Catalysed by aspartate aminotransferase, chloroplastic: 110798395; tyrosine aminotransferase: 110779131, 110782785, 110782786, 110791586; aspartate aminotransferase, cytoplasmic: 110775134, 110801266; aspartate aminotransferase, mitochondrial: 110783747; bifunctional aspartate aminotransferase and glutamate/aspartate-prephenate aminotransferase: 110797171.
- L-Tyrosine => Tyramine. L-Tyrosine <=> Tyramine + CO2 (R00736, EC 4.1.1.28). Catalysed by aromatic-L-amino-acid/L-tryptophan decarboxylase: 110778374, 110797808, 110797809, 110802302, 130470605.

[Compounds on the reference map, across all species]
L-Tyrosine; 3,4-Dihydroxy-L-phenylalanine; Tyramine; Berberine; 4-Coumarate; 3-(4-Hydroxyphenyl)pyruvate; Morphine; Morphinone; Columbamine; Secologanin; (S)-Reticuline; (S)-Scoulerine; Allocryptopine; Tetrahydropalmatine; (S)-cis-N-Methylcanadine; (S)-Norlaudanosoline; (S)-Canadine; Dopamine; 4-Hydroxyphenylacetaldehyde; 3,4-Dihydroxyphenylacetaldehyde; Isocorypalmine; (S)-Cheilanthifoline; Stylopine; (S)-N-Methylcoclaurine; Berbamunine; (R)-Reticuline; Salutaridine; Protopine; 6-Hydroxyprotopine; Dihydrosanguinarine; 12-Hydroxydihydrochelirubine; Dihydrochelirubine; 3'-Hydroxy-N-methyl-(S)-coclaurine; Salutaridinol; (R)-N-Methylcoclaurine; 10-Hydroxydihydrosanguinarine; Palmatine; Dihydromacarpine; 7-O-Acetylsalutaridinol; (S)-Norcoclaurine; (S)-Coclaurine; Sanguinarine; (S)-cis-N-Methylstylopine; Macarpine; 1,2-Dehydroreticuline; Codeinone; Neopinone; Thebaine; Codeine; Oripavine; Chelirubine; Guattegaumerine; 2'-Norberbamunine; (R)-Norreticuline; (S)-6-O-Methylnorlaudanosoline; (S)-Nororientaline; (S)-Norreticuline; Papaverine; Mescaline; Deacetylisoipecoside; Deacetylipecoside; Tubocurarine; Colchicine; Caranine; Galanthamine; Haemanthamine; Lycorine; Tubulosine; Alangimarckine; Alangiside; Ankorine; Cephaeline; Emetine; Ipecoside; (S)-Isoboldine; Magnoflorine; alpha-Narcotine; Narcotoline; (+)-Tetrandrine; Demecolcine; Demethylalangiside; Demethylisoalangiside; Isoalangiside; Protoemetine; Deoxytubulosine; (R)-Canadine; Crinine; Norgalanthamine; (-)-8-Demethylmaritidine; Vittatine; Anhalamine; Corydaline; 3,4-Dihydroxybenzaldehyde; Norbelladine; 4'-O-Methylnorbelladine; N-Demethylnarwedine; Anhalonidine; Anhalonine; 4-Hydroxydihydrocinnamaldehyde; (S)-Autumnaline; Isoandrocymbine; O-Methylandrocymbine; N-Formyldemecolcine; Deacetylcolchicine; Floramultine; Kreysigine; (S)-Corytuberine; Laudanine; Narcotine hemiacetal; Papaveroxine; (4aS,10bR)-Noroxomaritidine; (4aR,10bS)-Noroxomaritidine; 6-O-Methyldeacetylisoipecoside; 6-O-Methyl-N-deacetylisoipecoside aglycon; 7'-O-Demethylcephaeline; (S)-1-Hydroxy-cis-N-methylcanadine; (13S,14R)-1,13-Dihydroxy-cis-N-methylcanadine; (13S,14R)-13-O-Acetyl-1-hydroxy-cis-N-methylcanadine; (13S,14R)-13-O-Acetyl-1,8-dihydroxy-cis-N-methylcanadine; 4'-O-Desmethyl-3-O-acetylpapaveroxine; 3-O-Acetylpapaveroxine; 4'-O-Desmethylpapaveroxine; Narcotoline hemiacetal; (S)-Norlaudanine; (S)-Tetrahydropapaverine; Noroxopluviine; Norcraugsodine; (4aR,10bS)-Normaritidine; Elwesine; Maritinamine; Ipecoside aglycone

Name of this pathway: Isoquinoline alkaloid biosynthesis - Spinacia oleracea (spinach)
KEGG pathway soe00950
Class: Metabolism > Biosynthesis of other secondary metabolites

Isoquinoline alkaloids are tyrosine-derived plant alkaloids with an isoquinoline skeleton. Among them benzylisoquinoline alkaloids form an important group with potent pharmacological activity, including analgesic compounds of morphine and codeine, and anti-infective agents of berberine, palmatine, and magnoflorine. Biosynthesis of isoquinoline alkaloids proceeds via decarboxylation of tyrosine or DOPA to yield dopamine, which together with 4-hydroxyphenylacetaldehyde, an aldehyde derived from tyrosine, is converted to reticuline, an important precursor of various benzylisoquinoline alkaloids.

[Related pathways]
- Tyrosine metabolism; Phenylalanine metabolism; Phenylalanine, tyrosine and tryptophan biosynthesis; Monoterpenoid biosynthesis
